Vesicle trafficking > ER export trafficking > protein cargo receptor activities
Lactuca sativa, MapMan bin assignment (PLAZA 5.0)

Identifier: 22.1.2
Parent bin: Vesicle trafficking > ER export trafficking
Child terms with annotated genes: Vesicle trafficking > ER export trafficking > protein cargo receptor activities > P24 GPI-anchor protein cargo receptor complex (13); Vesicle trafficking > ER export trafficking > protein cargo receptor activities > membrane protein cargo receptor (CNIH) (5)

Vesicle trafficking > ER export trafficking > protein cargo receptor activities > P24 GPI-anchor protein cargo receptor complex (13):
Lsat_1_v5_gn_1_12301 Lsat_1_v5_gn_2_90040 Lsat_1_v5_gn_3_51881 Lsat_1_v5_gn_4_10701 Lsat_1_v5_gn_4_170340 Lsat_1_v5_gn_5_109320 Lsat_1_v5_gn_5_1881 Lsat_1_v5_gn_7_64921 Lsat_1_v5_gn_7_97980 Lsat_1_v5_gn_8_48801 Lsat_1_v5_gn_8_49801 Lsat_1_v5_gn_9_102481 Lsat_1_v5_gn_9_118381

Vesicle trafficking > ER export trafficking > protein cargo receptor activities > membrane protein cargo receptor (CNIH) (5):
- Lsat_1_v5_gn_3_131981
- Lsat_1_v5_gn_6_88901
- Lsat_1_v5_gn_6_9661
- Lsat_1_v5_gn_8_79420
- Lsat_1_v5_gn_9_28441
